Organism: Erigeron canadensis
Source: MapMan bin assignment (PLAZA 5.0)

Ent-copalyl diphosphate synthase (6):
ECA247G3031 ECA232G1031 ECA247G2295 ECA248G3892 ECA248G2088 ECA234G4817

Ent-kaurene synthase (3):
ECA234G1479, ECA234G1557, ECA234G1069

Ent-kaurene oxidase (2):
ECA234G1179, ECA234G1858

Ent-kaurenoic acid oxidase (3):
ECA232G1737, ECA232G3746, ECA246G2720

20-oxidase (4):
ECA232G3704, ECA233G3908, ECA234G1937, ECA236G1858

3-oxidase (5):
ECA234G2727 ECA248G1406 ECA232G0038 ECA248G2512 ECA247G1129

MapMan bin: Phytohormone action > gibberellin > biosynthesis
Identifier: 11.6.1
Parent bin: Phytohormone action > gibberellin
Child terms with annotated genes: Phytohormone action > gibberellin > biosynthesis > ent-copalyl diphosphate synthase (6); Phytohormone action > gibberellin > biosynthesis > ent-kaurene synthase (3); Phytohormone action > gibberellin > biosynthesis > ent-kaurene oxidase (2); Phytohormone action > gibberellin > biosynthesis > ent-kaurenoic acid oxidase (3); Phytohormone action > gibberellin > biosynthesis > gibberellin 20-oxidase (4); Phytohormone action > gibberellin > biosynthesis > gibberellin 3-oxidase (5)
